Gut microbiome atlas model msp_0291: Drug metabolism - other enzymes
Organism: unclassified Ruminococcaceae (metagenomic species pangenome msp_0291)
10 reactions.
The model file names no subsystems; reactions are grouped by the subsystem or pathway that their identifiers have in BiGG, VMH, KEGG or MetaCyc, so a group may be only a fragment of its pathway.

1. 5'-deoxy-5-fluorocytidine aminohydrolase (rxn11749), EC 3.5.4.5
   NH3 + Doxifluridine => H2O + H+ + 5'-Deoxy-5-fluorocytidine  (cytosol)

2. 5-fluorouridine:phosphate alpha-D-ribosyltransferase (rxn11757), EC 2.4.2.3
   Ribose 1-phosphate + 5-FU <=> Phosphate + H+ + 5-Fluorouridine  (cytosol)

3. ATP:5-fluorouridine 5'-phosphotransferase (rxn11760), EC 2.7.1.48
   ATP + 5-Fluorouridine <=> ADP + 5-Fluorouridine monophosphate  (cytosol)

4. 5-fluorouridine monophosphate:diphosphate (rxn11759), EC 2.4.2.10
   PRPP + 5-FU => PPi + 5-Fluorouridine monophosphate  (cytosol)

5. 6-thioinosine 5'-monophosphate:diphosphate (rxn11765), EC 2.4.2.8
   PRPP + Mercaptopurine <=> PPi + 6-Thioinosine 5'-monophosphate  (cytosol)

6. 6-thioinosine 5'-monophosphate:NAD+ oxidoreductase (rxn11768), EC 1.1.1.205
   H2O + NAD + 6-Thioinosine 5'-monophosphate <=> NADH + H+ + 6-Thioxanthine 5'-monophosphate  (cytosol)

7. 6-methylthiopurine 5'-monophosphate ribonucleotide:diphosphate (rxn11766), EC 2.4.2.8
   PRPP + 6-Methylmercaptopurine => PPi + 6-Methylthioinosine-5'-monophosphate  (cytosol)

8. 6-thioguanosine monophosphate:diphosphate (rxn11773), EC 2.4.2.8
   PRPP + Thioguanine <=> PPi + 6-Thioguanosine monophosphate  (cytosol)

9. 6-thioxanthine 5'-monophosphate:L-glutamine amido-ligase (rxn11772), EC 6.3.5.2
   PPi + AMP + L-Glutamate + H+ + 6-Thioguanosine monophosphate => H2O + ATP + L-Glutamine + 6-Thioxanthine 5'-monophosphate  (cytosol)

10. SN38 glucuronide glucuronosohydrolase (rxn11788), EC 3.2.1.31
   H2O + SN-38G => Glucuronate + SN-38  (cytosol)